(R)-pantothenate biosynthesis in Weissella minor

Class: Cofactor biosynthesis. Proteins placed by automatic annotation (unreviewed entries).

Sub-pathway: (R)-pantoate from 3-methyl-2-oxobutanoate
Step 2 of 2: 2-dehydropantoate 2-reductase (EC 1.1.1.169). Genes: IV67_GL000512 (A0A0R2JR89)
  (R)-pantoate + NADP(+) = 2-dehydropantoate + NADPH + H(+) [RHEA:16233]
